Pathway: Biosynthesis of unsaturated fatty acids - Sideroxyarcus emersonii
KEGG pathway seme01040
Organism: Sideroxyarcus emersonii (Prokaryotes > Bacteria > Betaproteobacteria > Sideroxyarcus)
Projected from a reference pathway through KEGG orthologs, so not all of it need apply to this organism.
Class: Metabolism > Lipid metabolism

[Reactions]
Palmitoyl-CoA => Hexadecanoic acid. Palmitoyl-CoA + H2O <=> CoA + Hexadecanoic acid (R01274, EC 3.1.2.2, 3.1.2.-). Catalysed by acyl-CoA thioesterase I: MIZ01_1535; acyl-CoA thioesterase: MIZ01_1629.

[Compounds on the reference map, across all species]
Palmitoyl-CoA; Arachidonate; Hexadecanoic acid; Stearoyl-CoA; Oleoyl-CoA; (9Z)-Octadecenoic acid; Oleoyl-[acyl-carrier protein]; Octadecanoic acid; Linoleate; Eicosanoyl-CoA; Linoleoyl-CoA; Arachidonyl-CoA; gamma-Linolenoyl-CoA; Dihomo-gamma-linolenate; 8,11,14-Eicosatrienoyl-CoA; Octadecanoyl-[acyl-carrier protein]; Hexadecanoyl-[acp]; Icosanoic acid; (6Z,9Z,12Z)-Octadecatrienoic acid; (9Z,12Z,15Z)-Octadecatrienoic acid; (5Z,8Z,11Z,14Z,17Z)-Icosapentaenoic acid; (4Z,7Z,10Z,13Z,16Z,19Z)-Docosahexaenoic acid; Docosanoic acid; Erucic acid; Tetracosanoic acid; (15Z)-Tetracosenoic acid; Linoleoyl-[acyl-carrier protein]; alpha-Linolenoyl-ACP; (9Z,12Z,15Z)-Octadecatrienoyl-CoA; (6Z,9Z,12Z,15Z)-Octadecatetraenoyl-CoA; (8Z,11Z,14Z,17Z)-Icosatetraenoyl-CoA; (5Z,8Z,11Z,14Z,17Z)-Icosapentaenoyl-CoA; (7Z,10Z,13Z,16Z,19Z)-Docosapentaenoyl-CoA; (9Z,12Z,15Z,18Z,21Z)-Tetracosapentaenoyl-CoA; (6Z,9Z,12Z,15Z,18Z,21Z)-Tetracosahexaenoyl-CoA; (4Z,7Z,10Z,13Z,16Z,19Z)-Docosahexaenoyl-CoA; (7Z,10Z,13Z,16Z)-Docosatetraenoyl-CoA; (9Z,12Z,15Z,18Z)-Tetracosatetraenoyl-CoA; (6Z,9Z,12Z,15Z,18Z)-Tetracosapentaenoyl-CoA; (4Z,7Z,10Z,13Z,16Z)-Docosapentaenoyl-CoA; (11Z,14Z,17Z)-Icosatrienoyl-CoA; (11Z,14Z)-Icosadienoyl-CoA; (7Z,10Z,13Z,16Z,19Z)-Docosapentaenoic acid; Icosatrienoic acid; Icosadienoic acid; Icosenoic acid; Adrenic acid; Docosanoyl-CoA; Tetracosanoyl-CoA; Icosenoyl-CoA; Docosenoyl-CoA; Tetracosenoyl-CoA; (13Z,16Z)-Docosadienoic acid; (13Z,16Z)-Docosadienoyl-CoA; Ximenoyl-CoA; Palmitoleoyl-CoA; Cerotoyl-CoA; Montanoyl-CoA; (6Z,9Z)-Octadecadienoyl-CoA; (8Z,11Z)-Icosadienoyl-CoA; (5Z,8Z,11Z)-Icosatrienoyl-CoA; (7Z,10Z,13Z)-Docosatrienoyl-CoA; Sapienoyl-CoA; cis-Vaccenoyl-CoA; Paullinoyl-CoA; (11Z,14Z,17Z,20Z,23Z)-Hexacosapentaenoyl-CoA; (13Z,16Z,19Z,22Z,25Z)-Octacosapentaenoyl-CoA; (8Z,11Z,14Z,17Z,20Z,23Z)-Hexacosahexaenoyl-CoA; (10Z,13Z,16Z,19Z,22Z,25Z)-Octacosahexaenoyl-CoA; (11Z,14Z,17Z,20Z)-Hexacosatetraenoyl-CoA; (13Z,16Z,19Z,22Z)-Octacosatetraenoyl-CoA; (8Z,11Z,14Z,17Z,20Z)-Hexacosapentaenoyl-CoA; (10Z,13Z,16Z,19Z,22Z)-Octacosapentaenoyl-CoA; (6Z,9Z)-Hexadecadienoyl-CoA
